# Phytohormone action > signalling peptides > CRP (cysteine-rich-peptide) category > EPF/EPFL-peptide activity > EPF-peptide receptor (TMM)

Organism: Daucus carota
Source: MapMan bin assignment (PLAZA 5.0)

Genes assigned to this bin (2):
- DCAR_016270
- DCAR_021304

Identifier: 11.10.2.3.3
Parent bin: Phytohormone action > signalling peptides > CRP (cysteine-rich-peptide) category > EPF/EPFL-peptide activity
